Biotin metabolism in Acinetobacter pittii AP 882
Subsystem of AGORA2 Acinetobacter pittii AP 882, a genome-scale metabolic model of Acinetobacter pittii AP 882, version 2.01. It holds 5 reactions and 6 genes.

- L-alanine + proton + Pimeloyl-CoA ⇌ 8-Amino-7-oxononanoate + Carbon dioxide + Coenzyme A in the cytosol. 8-amino-7-oxononanoate synthase (EC 2.3.1.47), encoded by Acinetobacter_pittii_AP_882__.RAST.CDS.1863.
- 8-Amino-7-oxononanoate + S-Adenosyl-L-methionine ⇌ S-Adenosyl-4-methylthio-2-oxobutanoate + 7,8-Diaminononanoate in the cytosol. adenosylmethionine-8-amino-7-oxononanoate transaminase (EC 2.6.1.62), encoded by Acinetobacter_pittii_AP_882__.RAST.CDS.1862.
- ATP + Carbon dioxide + 7,8-Diaminononanoate → ADP + Dethiobiotin + 3 proton + hydrogenphosphate in the cytosol. dethiobiotin synthase (EC 6.3.3.3), encoded by Acinetobacter_pittii_AP_882__.RAST.CDS.1865.
- S-Adenosyl-L-methionine + Dethiobiotin + Sulfur → Biotin + 5-Deoxyadenosine + proton + L-methionine in the cytosol. Biotin synthase (EC 2.8.1.6), encoded by Acinetobacter_pittii_AP_882__.RAST.CDS.2627.
- Holocarboxylase (biotin covalent bound to Lys residue of apoC) + ATP + Bicarbonate → ADP + Carboxybiotin-carboxyl-carrier protein + proton + hydrogenphosphate in the cytosol. biotin-carboxyl-carrier-protein:carbon-dioxide ligase (ADP-forming), encoded by unknown genes and Acinetobacter_pittii_AP_882__.RAST.CDS.3192 and Acinetobacter_pittii_AP_882__.RAST.CDS.3193.

Genes: Acinetobacter_pittii_AP_882__.RAST.CDS.1862, Acinetobacter_pittii_AP_882__.RAST.CDS.1863, Acinetobacter_pittii_AP_882__.RAST.CDS.3192, Acinetobacter_pittii_AP_882__.RAST.CDS.3193, Acinetobacter_pittii_AP_882__.RAST.CDS.2627, Acinetobacter_pittii_AP_882__.RAST.CDS.1865